One subsystem of EMBL GEMs Clostridium merdae Marseille P2953, a genome-scale metabolic model of Clostridium merdae Marseille P2953: 20 reactions and 27 genes.
The model file names no subsystems; reactions are grouped by the subsystem or pathway that their identifiers have in BiGG, VMH, KEGG or MetaCyc, so a group may be only a fragment of its pathway.

- Ethanol + NADP+ ⇌ Acetaldehyde + H+ + NADPH in the cytosol. Alcohol dehydrogenase (ethanol, NADP) (EC 1.1.1.1, 1.1.1.184, 1.1.1.2), encoded by WP_085834300.1.
- D-Glycerate 2-phosphate ⇌ H2O + Phosphoenolpyruvate in the cytosol. Enolase (EC 4.2.1.11), encoded by WP_085832271.1.
- ADP + H+ + Phosphoenolpyruvate → ATP + Pyruvate in the cytosol. Pyruvate kinase (EC 2.7.1.40), encoded by WP_085832804.1.
- L-Lactate + NAD+ ⇌ H+ + NADH + Pyruvate in the cytosol. L-lactate dehydrogenase (EC 1.1.1.27), encoded by WP_085833945.1.
- GTP + Oxaloacetate → CO2 + GDP + Phosphoenolpyruvate in the cytosol. PEPCK re (EC 4.1.1.32), encoded by WP_085832138.1.
- D-Glycerate 2-phosphate ⇌ 3-Phospho-D-glycerate in the cytosol. Phosphoglycerate mutase (EC 5.4.2.12), encoded by WP_085832583.1 or WP_085832738.1 or WP_085833094.1 or WP_085834110.1.
- 3-Phospho-D-glycerate + ATP ⇌ 3-Phospho-D-glyceroyl phosphate + ADP in the cytosol. Phosphoglycerate kinase (EC 2.7.2.3), encoded by WP_085834108.1.
- Glyceraldehyde 3-phosphate + NAD+ + Phosphate ⇌ 3-Phospho-D-glyceroyl phosphate + H+ + NADH in the cytosol. Glyceraldehyde-3-phosphate dehydrogenase (EC 1.2.1.59), encoded by WP_085834102.1.
- D-Fructose 1,6-bisphosphate ⇌ Dihydroxyacetone phosphate + Glyceraldehyde 3-phosphate in the cytosol. Fructose-bisphosphate aldolase (EC 4.1.2.13), encoded by WP_085831939.1 or WP_085834218.1.
- Dihydroxyacetone phosphate ⇌ Glyceraldehyde 3-phosphate in the cytosol. Triose-phosphate isomerase (EC 5.3.1.1), encoded by WP_085834109.1.
- D-Fructose 1,6-bisphosphate + H2O → D-Fructose 6-phosphate + Phosphate in the cytosol. Fructose-bisphosphatase (EC 3.1.3.11), encoded by WP_085832202.1.
- ATP + D-Fructose 6-phosphate → ADP + D-Fructose 1,6-bisphosphate + H+ in the cytosol. Phosphofructokinase (EC 2.7.1.11), encoded by WP_085833949.1 or WP_085834008.1.
- D-Glucose 6-phosphate ⇌ D-Fructose 6-phosphate in the cytosol. Glucose-6-phosphate isomerase (EC 5.3.1.9), encoded by WP_085833431.1.
- D-Glucose 6-phosphate + H2O → D-Glucose + Phosphate in the cytosol. Glucose-6-phosphate phosphatase (EC 3.1.3.9), encoded by WP_085834378.1.
- ATP + D-Glucose → ADP + D-Glucose 6-phosphate + H+ in the cytosol. Hexokinase (D-glucose:ATP) (EC 2.7.1.2), encoded by WP_085832840.1.
- Glycogen → Branching glycogen in the cytosol. 1,4-alpha-glucan branching enzyme (glycogen -> bglycogen) (EC 2.4.1.18), encoded by WP_085834097.1.
- Branching glycogen + Phosphate → D-Glucose 1-phosphate in the cytosol. Glycogen phosphorylase (EC 2.4.1.1), encoded by WP_085831861.1 or WP_085833202.1.
- ATP + D-Glucose 1-phosphate + H+ → ADPglucose + Diphosphate in the cytosol. Glucose-1-phosphate adenylyltransferase (EC 2.7.7.27), encoded by WP_085834095.1 or WP_085834096.1.
- ADPglucose → ADP + Glycogen + H+ in the cytosol. Glycogen synthase (ADPGlc) (EC 2.4.1.21), encoded by WP_085833582.1 or WP_085834094.1.
- Glycogen + Phosphate → D-Glucose 1-phosphate in the cytosol. Glycogen phosphorylase, encoded by WP_085831861.1 or WP_085833202.1 or WP_085834097.1.

Subsystem: Glycolysis / Gluconeogenesis